Menaquinone biosynthesis in Legionella jordanis

Class: Quinol/quinone metabolism. Proteins placed by automatic annotation (unreviewed entries).

Sub-pathway: menaquinol from 1,4-dihydroxy-2-naphthoate
Step 2 of 2: demethylmenaquinone methyltransferase (EC 2.1.1.163); 2-methoxy-6-polyprenyl-1,4-benzoquinol methylase (EC 2.1.1.201). Genes: ubiE_2 (Ljor_2136, A0A0W0VDA1)
  a 2-demethylmenaquinol + S-adenosyl-L-methionine = a menaquinol + S-adenosyl-L-homocysteine + H(+) [RHEA:42640]
  a 2-methoxy-6-(all-trans-polyprenyl)benzene-1,4-diol + S-adenosyl-L-methionine = a 5-methoxy-2-methyl-3-(all-trans-polyprenyl)benzene-1,4-diol + S-adenosyl-L-homocysteine + H(+) [RHEA:28286]
